Organism: Rattus norvegicus

Receptors in cell-cell communication lists:
1. Il17ra: listed by ConnectomeDB2025; inferred from the human pair; PMID 21993848
2. Il17re (Interleukin-17 receptor E): listed by ConnectomeDB2025; inferred from the human pair; PMID 21993848

Ligand: Il17c